# Wnt signaling pathway - Drosophila grimshawi
KEGG pathway dgr04310
Organism: Drosophila grimshawi (Eukaryotes > Animals > Insects > Diptera)
Genes are placed on KEGG's reference pathway by orthology. The organism may not use every step.
Class: Environmental Information Processing > Signal transduction

Interactions and regulation (reference wiring, genes placed by orthology)
* Key: -> activation, -| inhibition, => induced expression, =| repressed expression, --- binding, -+- dissociation, ..> indirect effect, -/- lost interaction, ... state change.
* por -> Wnt6 group (Wnt6, wntD, Wnt10, wg)
* Wnt6 group -> fz4 group (fz4, fz2, fz, 6569488 [FZDN]); arr
* arr --- fz4 group
* fz4 group ..> dsh
* dsh -| 6568581 [GSK3B]
* dsh --- CkIIalpha group (CkIIalpha, CkIIbeta2, Ssl, CkIIbeta, 6568981 [CSNK2B])
* 6568581 [GSK3B] -| arm (phosphorylation)
* arm -> pan
* pan => Myc; Jra; 6564908 [CCND2]
* Notum -| Wnt6 group
* Pka-C1/Pka-C2 --- Psn
* Pka-C1/Pka-C2 -| 6568581 [GSK3B]
* Pka-C1/Pka-C2 phosphorylates arm
* Psn -> arm
* 6562824 [CSNK1A] group (6562824 [CSNK1A], 6564282 [CSNK1A], 6565079 [CSNK1A], 6565408 [CSNK1A], 6567623 [CSNK1A], 6569386 [CSNK1A]) --- Axn; arm
* Axn --- dco; dsh; 6568581 [GSK3B]; 6567368 [APC]; arm
* 6567368 [APC] --- arm; dsh
* Tak1 group (Tak1, 116805478 [MAP3K7], 116805724 [MAP3K7], 116805733 [MAP3K7]) phosphorylates nmo
* nmo -| pan (phosphorylation)
* Sirt1 -| arm
* pont --- pan; arm
* Med -> pan
* nej --- pan
* shf -| Wnt6 group
* nkd/122322795 [NKD] -> dsh
* nkd/122322795 [NKD] -| dsh
* dsh ..> Rac1 group (Rac1, Rac2, RhoL, Mtl)
* dsh --- Vang; pk/esn
* pk/esn --- Vang
* Rac1 group -> bsk
* 6567368 [APC] --- 6558539 [SKP1] group (6558539 [SKP1], 6559166 [SKP1], 6560721 [SKP1], 6566228 [SKP1])
* 6558539 [SKP1] group --- ebi
* ebi --- 6567368 [APC]
* ebi ubiquitinates arm
* sina/sinah --- 6566124 [CACYBP]; arm
* 6566124 [CACYBP] --- 6558539 [SKP1] group
* slmb ubiquitinates arm
* slmb --- 6558539 [SKP1] group
* 6558539 [SKP1] group --- Cul1
* Cul1 --- Roc1b group (Roc1b, Roc1a, 6559441 [RBX1], 6562654 [RBX1])
* CtBP -| pan
* gro -| pan
* p120ctn -| pan
* Rho1/116805005 [RHOA]/6560052 [RHOA] ..> bsk
* Rho1/116805005 [RHOA]/6560052 [RHOA] -+- DAAM
* DAAM --- dsh
* fz4 group --- dlp; Ror; Drl-2/dnt/drl
* fz4 group ..> Plc21C/norpA
* Plc21C/norpA is linked to CaMKII, CanA-14F/6565533 [PPP3C]/6569792 [PPP3C] and Pkc53E via Calcium cation

Genes
* por (6569466): LOW QUALITY PROTEIN: protein-serine O-palmitoleoyltransferase porcupine [K00181; EC 2.3.1.250]
* wg (6567089): protein wingless [K03209]
* Wnt6 (6567090): protein Wnt-6 [K00445]
* wntD (6563807): wnt inhibitor of Dorsal protein [K00714]
* Wnt10 (6567117): LOW QUALITY PROTEIN: protein Wnt-10b [K01357]
* Notum (6557378): palmitoleoyl-protein carboxylesterase NOTUM [K19882; EC 3.1.1.98]
* shf (6566279): protein shifted isoform X2 [K01691]
* dally (6557081): division abnormally delayed protein [K02306]
* rk (6561581): leucine-rich repeat-containing G-protein coupled receptor 6 [K08399]
* fz (6558256): frizzled [K02432]
* fz4 (6565544): LOW QUALITY PROTEIN: frizzled-4 [K02354]
* fz2 (6556953): frizzled-2 [K02375]
* 6569488: frizzled-3 [K04690]
* arr (6568948): low-density lipoprotein receptor-related protein 6 [K03068]
* dco (6569788): discs overgrown protein kinase [K08960; EC 2.7.11.1]
* dsh (6564886): segment polarity protein dishevelled [K02353]
* CkIIalpha (6570015): casein kinase II subunit alpha [K03097; EC 2.7.11.1]
* CkIIbeta2 (6560697): casein kinase II subunit beta' [K03115]
* Ssl (6561019): suppressor-of-stellate-like protein [K03115]
* CkIIbeta (6564881): casein kinase II subunit beta isoform X2 [K03115]
* 6568981: suppressor-of-stellate-like protein [K03115]
* 122322795: protein naked cuticle-like [K03213]
* nkd (6557948): protein naked cuticle [K03213]
* 6568581: glycogen synthase kinase-3 [K03083; EC 2.7.11.26]
* arm (6569289): armadillo segment polarity protein isoform X1 [K02105]
* Axn (6564307): axin isoform X1 [K02157]
* 6567368: adenomatous polyposis coli homolog [K02085]
* 6562824: casein kinase I [K08957; EC 2.7.11.1]
* 6564282: casein kinase I [K08957; EC 2.7.11.1]
* 6565079: casein kinase I [K08957; EC 2.7.11.1]
* 6565408: casein kinase I [K08957; EC 2.7.11.1]
* 6567623: casein kinase I [K08957; EC 2.7.11.1]
* 6569386: casein kinase I [K08957; EC 2.7.11.1]
* pan (6570275): protein pangolin, isoforms A/H/I/S [K04491]
* Cby (6568633): protein chibby homolog 1 [K23402]
* Sirt1 (6561480): NAD-dependent histone deacetylase sirtuin-1 [K11411; EC 2.3.1.286]
* CtBP (6563803): C-terminal-binding protein isoform X5 [K04496; EC 1.1.1.428]
* gro (6563587): protein groucho isoform X2 [K04497]
* p120ctn (6560877): catenin delta-2 [K23491]
* nej (6564509): CREB-binding protein isoform X1 [K04498; EC 2.3.1.48]
* pont (6563939): ruvB-like helicase 1 [K04499; EC 5.6.2.4]
* Med (6563824): mothers against decapentaplegic homolog 4 isoform X1 [K04501]
* Smox (6566214): mothers against decapentaplegic homolog 3 [K23605]
* 116805478: uncharacterized protein LOC116805478 isoform X1 [K04427; EC 2.7.11.25]
* 116805724: mitogen-activated protein kinase kinase kinase 7-like isoform X1 [K04427; EC 2.7.11.25]
* 116805733: mitogen-activated protein kinase kinase kinase 7-like isoform X3 [K04427; EC 2.7.11.25]
* Tak1 (6569467): mitogen-activated protein kinase kinase kinase 7 [K04427; EC 2.7.11.25]
* nmo (6557597): serine/threonine-protein kinase NLK2 isoform X1 [K04468; EC 2.7.11.24]
* Myc (6565066): myc protein [K04377]
* Jra (6560997): transcription factor AP-1 [K04448]
* 6564908: G1/S-specific cyclin-D2 [K10151]
* Psn (6557507): presenilin homolog isoform X1 [K04505; EC 3.4.23.-]
* Pka-C1 (6561425): cAMP-dependent protein kinase catalytic subunit 1 [K04345; EC 2.7.11.11]
* Pka-C2 (6569722): cAMP-dependent protein kinase catalytic subunit 2 isoform X1 [K04345; EC 2.7.11.11]
* sina (6558244): E3 ubiquitin-protein ligase sina [K04506; EC 2.3.2.27]
* sinah (6558654): probable E3 ubiquitin-protein ligase sinah isoform X1 [K04506; EC 2.3.2.27]
* 6566124: calcyclin-binding protein [K04507]
* 6558539: SKP1-like protein 11 [K03094]
* 6559166: S-phase kinase-associated protein 1 [K03094]
* 6560721: S-phase kinase-associated protein 1 [K03094]
* 6566228: S-phase kinase-associated protein 1 [K03094]
* ebi (6562247): F-box-like/WD repeat-containing protein ebi [K04508]
* slmb (6568248): F-box/WD repeat-containing protein 11 isoform X1 [K03362]
* Cul1 (6560496): cullin homolog 1 [K03347]
* Roc1b (6558239): RING-box protein 1B [K03868; EC 2.3.2.32]
* 6559441: RING-box protein 1 [K03868; EC 2.3.2.32]
* 6562654: RING-box protein 1 [K03868; EC 2.3.2.32]
* Roc1a (6569282): RING-box protein 1A [K03868; EC 2.3.2.32]
* stan (6561235): protocadherin-like wing polarity protein stan [K04600]
* Vang (6559880): vang-like protein 1 [K04510]
* pk (6559222): protein prickle isoform X2 [K04511]
* esn (6559812): protein espinas [K04511]
* dgo (6560055): uncharacterized protein LOC6560055 [K21435]
* DAAM (6569360): disheveled-associated activator of morphogenesis 1 isoform X1 [K04512]
* 116805005: ras-like GTP-binding protein Rho1 [K04513]
* 6560052: ras-like GTP-binding protein Rho1 [K04513]
* Rho1 (6560749): ras-like GTP-binding protein Rho1 [K04513]
* Rac1 (6556711): ras-related protein Rac1 [K04392]
* Rac2 (6557280): ras-related protein Rac2 [K04392]
* RhoL (6563965): ras-like GTP-binding protein RhoL [K04392]
* Mtl (6567644): ras-related C3 botulinum toxin substrate 1 [K04392]
* bsk (6567095): stress-activated protein kinase JNK [K04440; EC 2.7.11.24]
* dlp (6557353): glypican-6 [K08110]
* Ror (6566956): tyrosine-protein kinase transmembrane receptor Ror isoform X1 [K05122; EC 2.7.10.1]
* Drl-2 (6561014): tyrosine-protein kinase RYK [K05128; EC 2.7.10.1]
* dnt (6566848): tyrosine-protein kinase Dnt [K05128; EC 2.7.10.1]
* drl (6566852): tyrosine-protein kinase Drl [K05128; EC 2.7.10.1]
* Plc21C (6562523): 1-phosphatidylinositol 4,5-bisphosphate phosphodiesterase classes I and II isoform X1 [K05858; EC 3.1.4.11]
* norpA (6565597): 1-phosphatidylinositol 4,5-bisphosphate phosphodiesterase isoform X1 [K05858; EC 3.1.4.11]
* CaMKII (6570272): calcium/calmodulin-dependent protein kinase type II alpha chain isoform X4 [K04515; EC 2.7.11.17]
* CanA-14F (6565532): serine/threonine-protein phosphatase 2B catalytic subunit 3 [K04348; EC 3.1.3.16]
* 6565533: serine/threonine-protein phosphatase 2B catalytic subunit 2 [K04348; EC 3.1.3.16]
* 6569792: serine/threonine-protein phosphatase 2B catalytic subunit 1 isoform X1 [K04348; EC 3.1.3.16]
* 6559581: calcineurin subunit
* 6566076: calcineurin subunit
* Pkc53E (6568865): protein kinase C, brain isozyme isoform X3 [K02677; EC 2.7.11.13]
